A KEGG organism pathway
Organism: Tannerella serpentiformis (Prokaryotes > Bacteria > Bacteroidota > Tannerella)
The steps and any description are KEGG's general ones. This genome's genes are matched to them by orthology.
Only part of this genome's gene assignments is listed here.

[Reaction sequence 1 (genes listed for only part of it)]
1. Acetyl-[acyl-carrier protein] + Malonyl-[acyl-carrier protein] => Acetoacetyl-[acp]. Acetyl-[acyl-carrier protein] + Malonyl-[acyl-carrier protein] <=> Acetoacetyl-[acp] + CO2 + Acyl-carrier protein (R04355, EC 2.3.1.179). Catalysed by 3-oxoacyl-[acyl-carrier-protein] synthase II: BCB71_01035, fabF (BCB71_11205).
2. Acetoacetyl-[acp] <=> (3R)-3-Hydroxybutanoyl-[acyl-carrier protein]. (3R)-3-Hydroxybutanoyl-[acyl-carrier protein] + NADP+ <=> Acetoacetyl-[acp] + NADPH + H+ (R04533, EC 1.1.1.100). Catalysed by 3-oxoacyl-[acyl-carrier protein] reductase: fabG (BCB71_01345).
3. (3R)-3-Hydroxybutanoyl-[acyl-carrier protein] <=> But-2-enoyl-[acyl-carrier protein]. Reaction R04428.
4. But-2-enoyl-[acyl-carrier protein] <=> Butyryl-[acp]. Reaction R04429 or R04430.
5. Butyryl-[acp] + Malonyl-[acyl-carrier protein] => 3-Oxohexanoyl-[acp]. Butyryl-[acp] + Malonyl-[acyl-carrier protein] <=> 3-Oxohexanoyl-[acp] + CO2 + Acyl-carrier protein (R04952, EC 2.3.1.179). Catalysed by 3-oxoacyl-[acyl-carrier-protein] synthase II: BCB71_01035, fabF.
6. 3-Oxohexanoyl-[acp] <=> (3R)-3-Hydroxyhexanoyl-[acyl-carrier protein]. (3R)-3-Hydroxyhexanoyl-[acyl-carrier protein] + NADP+ <=> 3-Oxohexanoyl-[acp] + NADPH + H+ (R04953, EC 1.1.1.100). Catalysed by 3-oxoacyl-[acyl-carrier protein] reductase: fabG.
7. (3R)-3-Hydroxyhexanoyl-[acyl-carrier protein] <=> trans-Hex-2-enoyl-[acp]. Reaction R04954.
8. trans-Hex-2-enoyl-[acp] <=> Hexanoyl-[acp]. Reaction R04955 or R04956.
9. Hexanoyl-[acp] + Malonyl-[acyl-carrier protein] => 3-Oxooctanoyl-[acp]. Hexanoyl-[acp] + Malonyl-[acyl-carrier protein] <=> 3-Oxooctanoyl-[acp] + CO2 + Acyl-carrier protein (R04957, EC 2.3.1.179). Catalysed by 3-oxoacyl-[acyl-carrier-protein] synthase II: BCB71_01035, fabF.
10. 3-Oxooctanoyl-[acp] <=> (3R)-3-Hydroxyoctanoyl-[acyl-carrier protein]. (3R)-3-Hydroxyoctanoyl-[acyl-carrier protein] + NADP+ <=> 3-Oxooctanoyl-[acp] + NADPH + H+ (R04536, EC 1.1.1.100). Catalysed by 3-oxoacyl-[acyl-carrier protein] reductase: fabG.
11. (3R)-3-Hydroxyoctanoyl-[acyl-carrier protein] <=> trans-Oct-2-enoyl-[acp]. Reaction R04537.
12. trans-Oct-2-enoyl-[acp] <=> Octanoyl-[acp]. Reaction R04958 or R04959.
13. Octanoyl-[acp] + Malonyl-[acyl-carrier protein] => 3-Oxodecanoyl-[acp]. Octanoyl-[acp] + Malonyl-[acyl-carrier protein] <=> 3-Oxodecanoyl-[acp] + CO2 + Acyl-carrier protein (R04960, EC 2.3.1.179). Catalysed by 3-oxoacyl-[acyl-carrier-protein] synthase II: BCB71_01035, fabF.
14. 3-Oxodecanoyl-[acp] <=> (3R)-3-Hydroxydecanoyl-[acyl-carrier protein]. (3R)-3-Hydroxydecanoyl-[acyl-carrier protein] + NADP+ <=> 3-Oxodecanoyl-[acp] + NADPH (R04534, EC 1.1.1.100). Catalysed by 3-oxoacyl-[acyl-carrier protein] reductase: fabG.
15. (3R)-3-Hydroxydecanoyl-[acyl-carrier protein] <=> trans-Dec-2-enoyl-[acp]. Reaction R04535.
16. trans-Dec-2-enoyl-[acp] <=> Decanoyl-[acp]. Reaction R04961 or R04962.
17. Decanoyl-[acp] + Malonyl-[acyl-carrier protein] => 3-Oxododecanoyl-[acp]. Decanoyl-[acp] + Malonyl-[acyl-carrier protein] <=> 3-Oxododecanoyl-[acp] + CO2 + Acyl-carrier protein (R04963, EC 2.3.1.179). Catalysed by 3-oxoacyl-[acyl-carrier-protein] synthase II: BCB71_01035, fabF.
18. 3-Oxododecanoyl-[acp] <=> (3R)-3-Hydroxydodecanoyl-[acyl-carrier protein]. (3R)-3-Hydroxydodecanoyl-[acyl-carrier protein] + NADP+ <=> 3-Oxododecanoyl-[acp] + NADPH + H+ (R04964, EC 1.1.1.100). Catalysed by 3-oxoacyl-[acyl-carrier protein] reductase: fabG.
19. (3R)-3-Hydroxydodecanoyl-[acyl-carrier protein] <=> trans-Dodec-2-enoyl-[acp]. Reaction R04965.
20. trans-Dodec-2-enoyl-[acp] <=> Dodecanoyl-[acyl-carrier protein]. Reaction R04724 or R04725.
21. Dodecanoyl-[acyl-carrier protein] + Malonyl-[acyl-carrier protein] => 3-Oxotetradecanoyl-[acp]. Dodecanoyl-[acyl-carrier protein] + Malonyl-[acyl-carrier protein] <=> 3-Oxotetradecanoyl-[acp] + CO2 + Acyl-carrier protein (R04726, EC 2.3.1.179). Catalysed by 3-oxoacyl-[acyl-carrier-protein] synthase II: BCB71_01035, fabF.
22. 3-Oxotetradecanoyl-[acp] <=> (3R)-3-Hydroxytetradecanoyl-[acyl-carrier protein]. (3R)-3-Hydroxytetradecanoyl-[acyl-carrier protein] + NADP+ <=> 3-Oxotetradecanoyl-[acp] + NADPH + H+ (R04566, EC 1.1.1.100). Catalysed by 3-oxoacyl-[acyl-carrier protein] reductase: fabG.
23. (3R)-3-Hydroxytetradecanoyl-[acyl-carrier protein] <=> trans-Tetradec-2-enoyl-[acp]. Reaction R04568.
24. trans-Tetradec-2-enoyl-[acp] <=> Tetradecanoyl-[acp]. Reaction R04966 or R04967.
25. Tetradecanoyl-[acp] + Malonyl-[acyl-carrier protein] => 3-Oxohexadecanoyl-[acp]. Tetradecanoyl-[acp] + Malonyl-[acyl-carrier protein] <=> 3-Oxohexadecanoyl-[acp] + CO2 + Acyl-carrier protein (R04968, EC 2.3.1.179). Catalysed by 3-oxoacyl-[acyl-carrier-protein] synthase II: BCB71_01035, fabF.
26. 3-Oxohexadecanoyl-[acp] <=> (3R)-3-Hydroxypalmitoyl-[acyl-carrier protein]. (3R)-3-Hydroxypalmitoyl-[acyl-carrier protein] + NADP+ <=> 3-Oxohexadecanoyl-[acp] + NADPH + H+ (R04543, EC 1.1.1.100). Catalysed by 3-oxoacyl-[acyl-carrier protein] reductase: fabG.
27. (3R)-3-Hydroxypalmitoyl-[acyl-carrier protein] <=> trans-Hexadec-2-enoyl-[acp]. Reaction R04544.
28. trans-Hexadec-2-enoyl-[acp] <=> Hexadecanoyl-[acp]. Reaction R04969 or R04970.

[Further reactions]
Malonyl-CoA => Malonyl-[acyl-carrier protein]. Malonyl-CoA + Acyl-carrier protein <=> CoA + Malonyl-[acyl-carrier protein] (R01626, EC 2.3.1.39). Catalysed by [acyl-carrier-protein] S-malonyltransferase: fabD (BCB71_07040).
Acyl-[acyl-carrier protein] + Malonyl-[acyl-carrier protein] => 3-Oxoacyl-[acyl-carrier protein]. Acyl-[acyl-carrier protein] + Malonyl-[acyl-carrier protein] <=> 3-Oxoacyl-[acyl-carrier protein] + CO2 + Acyl-carrier protein (R02768, EC 2.3.1.179). Catalysed by 3-oxoacyl-[acyl-carrier-protein] synthase II: BCB71_01035, fabF.
3-Oxoacyl-[acyl-carrier protein] <=> (3R)-3-Hydroxyacyl-[acyl-carrier protein]. (3R)-3-Hydroxyacyl-[acyl-carrier protein] + NADP+ <=> 3-Oxoacyl-[acyl-carrier protein] + NADPH + H+ (R02767, EC 1.1.1.100). Catalysed by 3-oxoacyl-[acyl-carrier protein] reductase: fabG.
Hexadecanoyl-[acp] + Malonyl-[acyl-carrier protein] => 3-Oxostearoyl-[acp]. Hexadecanoyl-[acp] + Malonyl-[acyl-carrier protein] <=> 3-Oxostearoyl-[acp] + Acyl-carrier protein + CO2 (R07762, EC 2.3.1.179). Catalysed by 3-oxoacyl-[acyl-carrier-protein] synthase II: BCB71_01035, fabF.
3-Oxostearoyl-[acp] <=> (3R)-3-Hydroxyoctadecanoyl-[acyl-carrier protein]. 3-Oxostearoyl-[acp] + NADPH + H+ <=> (3R)-3-Hydroxyoctadecanoyl-[acyl-carrier protein] + NADP+ (R07763, EC 1.1.1.100). Catalysed by 3-oxoacyl-[acyl-carrier protein] reductase: fabG.

This pathway is Fatty acid biosynthesis - Tannerella serpentiformis.
KEGG pathway toh00061
Class: Metabolism > Lipid metabolism

[Modules complete in this genome]
Fatty acid biosynthesis, elongation (M00083)
